# Benzoate degradation - Kosakonia oryzae
KEGG pathway kor00362
Organism: Kosakonia oryzae (Prokaryotes > Bacteria > Enterobacteria > Kosakonia)
Derived from the reference map by orthology, which does not show that the pathway is active here.
Class: Metabolism > Xenobiotics biodegradation and metabolism

Reactions
Cyclohexane-1-carboxylate => trans-4-Hydroxycyclohexanecarboxylate. Cyclohexane-1-carboxylate + 2 Reduced ferredoxin + Oxygen + 2 H+ <=> trans-4-Hydroxycyclohexanecarboxylate + 2 Oxidized ferredoxin + H2O (R13327, EC 1.14.15.40). Catalysed by ferredoxin, 2Fe-2S: fdx (AWR26_06745).
2-Hydroxymuconate <=> gamma-Oxalocrotonate (R03966, EC 5.3.2.6). Catalysed by 4-oxalocrotonate tautomerase: pptA (AWR26_12690).
3-Oxoadipyl-CoA => Succinyl-CoA + Acetyl-CoA. Succinyl-CoA + Acetyl-CoA <=> CoA + 3-Oxoadipyl-CoA (R00829, EC 2.3.1.16). Catalysed by acetyl-CoA acyltransferase: fadI (AWR26_07820), fadA (AWR26_23960).
3-Hydroxypimeloyl-CoA => 3-Oxopimeloyl-CoA. 3-Hydroxypimeloyl-CoA + NAD+ <=> 3-Oxopimeloyl-CoA + NADH + H+ (R05305, EC 1.1.1.35). Catalysed by 3-hydroxyacyl-CoA dehydrogenase / enoyl-CoA hydratase / 3-hydroxybutyryl-CoA epimerase: fadJ (AWR26_07825); 3-hydroxyacyl-CoA dehydrogenase / enoyl-CoA hydratase / 3-hydroxybutyryl-CoA epimerase / enoyl-CoA isomerase: fadB (AWR26_23955).
3-Oxopimeloyl-CoA => Glutaryl-CoA. 3-Oxopimeloyl-CoA + CoA <=> Glutaryl-CoA + Acetyl-CoA (R05586, EC 2.3.1.16). Catalysed by acetyl-CoA acyltransferase: fadI, fadA.
Crotonoyl-CoA => (S)-3-Hydroxybutanoyl-CoA. (S)-3-Hydroxybutanoyl-CoA <=> Crotonoyl-CoA + H2O (R03026, EC 4.2.1.17). Catalysed by 3-hydroxyacyl-CoA dehydrogenase / enoyl-CoA hydratase / 3-hydroxybutyryl-CoA epimerase: fadJ; 3-hydroxyacyl-CoA dehydrogenase / enoyl-CoA hydratase / 3-hydroxybutyryl-CoA epimerase / enoyl-CoA isomerase: fadB.
(S)-3-Hydroxybutanoyl-CoA => Acetoacetyl-CoA. (S)-3-Hydroxybutanoyl-CoA + NADP+ <=> Acetoacetyl-CoA + NADPH + H+ (R01976, EC 1.1.1.157). Catalysed by 3-hydroxybutyryl-CoA dehydrogenase: AWR26_03330.
Acetoacetyl-CoA => Acetyl-CoA. 2 Acetyl-CoA <=> CoA + Acetoacetyl-CoA (R00238, EC 2.3.1.16, 2.3.1.9). Catalysed by acetyl-CoA C-acetyltransferase: AWR26_00190, AWR26_04460, AWR26_16545; acetyl-CoA acyltransferase: fadI, fadA.
